Organism: Geobacter anodireducens. Proteins placed by automatic annotation (unreviewed entries).

Other members. Genes: SE37_00435 (A0A0C1U016)

Pathway: methylamine degradation (one-carbon metabolism) in Geobacter anodireducens.
